L-phenylalanine degradation in Actinoplanes utahensis

Class: Amino-acid degradation. Proteins placed by automatic annotation (unreviewed entries).

Other members. Genes: MB27_30230 (A0A0A6UIM6)
